A KEGG organism pathway
Organism: Phytohabitans flavus (Prokaryotes > Bacteria > Actinomycetota > Phytohabitans)
The steps and any description are KEGG's general ones. This genome's genes are matched to them by orthology.

Reactions:
UDP-N-acetyl-alpha-D-glucosamine => UDP-N-acetyl-3-(1-carboxyvinyl)-D-glucosamine. Phosphoenolpyruvate + UDP-N-acetyl-alpha-D-glucosamine <=> UDP-N-acetyl-3-(1-carboxyvinyl)-D-glucosamine + Orthophosphate (R00660, EC 2.5.1.7). Catalysed by UDP-N-acetylglucosamine 1-carboxyvinyltransferase: murA_1 (Pflav_053510), murA_2 (Pflav_058840).
UDP-N-acetyl-3-(1-carboxyvinyl)-D-glucosamine => UDP-N-acetylmuramate. UDP-N-acetylmuramate + NAD+ <=> UDP-N-acetyl-3-(1-carboxyvinyl)-D-glucosamine + NADH + H+ (R03191, EC 1.3.1.98). Catalysed by UDP-N-acetylmuramate dehydrogenase: murB (Pflav_065870).
UDP-N-acetylmuramate => UDP-N-acetylmuramoyl-L-alanine. ATP + UDP-N-acetylmuramate + L-Alanine <=> ADP + Orthophosphate + UDP-N-acetylmuramoyl-L-alanine (R03193, EC 6.3.2.8). Catalysed by UDP-N-acetylmuramate--alanine ligase: murC (Pflav_003080).
UDP-N-acetylmuramoyl-L-alanyl-gamma-D-glutamyl-L-lysine + D-Alanyl-D-alanine => UDPMurNAc(oyl-L-Ala-D-gamma-Glu-L-Lys-D-Ala-D-Ala). ATP + UDP-N-acetylmuramoyl-L-alanyl-gamma-D-glutamyl-L-lysine + D-Alanyl-D-alanine <=> ADP + Orthophosphate + UDPMurNAc(oyl-L-Ala-D-gamma-Glu-L-Lys-D-Ala-D-Ala) (R04573, EC 6.3.2.10). Catalysed by UDP-N-acetylmuramoyl-tripeptide--D-alanyl-D-alanine ligase: Pflav_003010.
UDPMurNAc(oyl-L-Ala-D-gamma-Glu-L-Lys-D-Ala-D-Ala) + di-trans,poly-cis-Undecaprenyl phosphate => MurAc(oyl-L-Ala-D-gamma-Glu-L-Lys-D-Ala-D-Ala)-diphospho-undecaprenol. UDPMurNAc(oyl-L-Ala-D-gamma-Glu-L-Lys-D-Ala-D-Ala) + di-trans,poly-cis-Undecaprenyl phosphate <=> UMP + MurAc(oyl-L-Ala-D-gamma-Glu-L-Lys-D-Ala-D-Ala)-diphospho-undecaprenol (R05629, EC 2.7.8.13). Catalysed by phospho-N-acetylmuramoyl-pentapeptide-transferase: mraY (Pflav_003030).
MurAc(oyl-L-Ala-D-gamma-Glu-L-Lys-D-Ala-D-Ala)-diphospho-undecaprenol => Undecaprenyl-diphospho-N-acetylmuramoyl-(N-acetylglucosamine)-L-alanyl-gamma-D-glutamyl-L-lysyl-D-alanyl-D-alanine. MurAc(oyl-L-Ala-D-gamma-Glu-L-Lys-D-Ala-D-Ala)-diphospho-undecaprenol + UDP-N-acetyl-alpha-D-glucosamine <=> Undecaprenyl-diphospho-N-acetylmuramoyl-(N-acetylglucosamine)-L-alanyl-gamma-D-glutamyl-L-lysyl-D-alanyl-D-alanine + UDP (R05662, EC 2.4.1.227). Catalysed by UDP-N-acetylglucosamine--N-acetylmuramyl-(pentapeptide) pyrophosphoryl-undecaprenol N-acetylglucosamine transferase: Pflav_003070, murG (Pflav_032500).
Undecaprenyl-diphospho-N-acetylmuramoyl-(N-acetylglucosamine)-L-alanyl-gamma-D-glutamyl-L-lysyl-D-alanyl-D-alanine => Undecaprenyl-diphospho-N-acetylmuramoyl-(N-acetylglucosamine)-L-alanyl-D-isoglutaminyl-L-lysyl-D-alanyl-D-alanine. ATP + Undecaprenyl-diphospho-N-acetylmuramoyl-(N-acetylglucosamine)-L-alanyl-gamma-D-glutamyl-L-lysyl-D-alanyl-D-alanine + Ammonia <=> ADP + Orthophosphate + Undecaprenyl-diphospho-N-acetylmuramoyl-(N-acetylglucosamine)-L-alanyl-D-isoglutaminyl-L-lysyl-D-alanyl-D-alanine (R05030, EC 6.3.5.13). Catalysed by lipid II isoglutaminyl synthase (glutamine-hydrolysing): Pflav_002920; lipid II isoglutaminyl synthase (glutamine-hydrolysing): Pflav_002930.
UDP-N-acetylmuramoyl-L-alanyl-D-glutamate => UDP-N-acetylmuramoyl-L-alanyl-gamma-D-glutamyl-meso-2,6-diaminopimelate. ATP + UDP-N-acetylmuramoyl-L-alanyl-D-glutamate + meso-2,6-Diaminoheptanedioate <=> ADP + Orthophosphate + UDP-N-acetylmuramoyl-L-alanyl-gamma-D-glutamyl-meso-2,6-diaminopimelate (R02788, EC 6.3.2.13). Catalysed by UDP-N-acetylmuramoyl-L-alanyl-D-glutamate--2,6-diaminopimelate ligase: murE (Pflav_003000).
UDP-N-acetylmuramoyl-L-alanyl-gamma-D-glutamyl-meso-2,6-diaminopimelate + D-Alanyl-D-alanine => UDP-N-acetylmuramoyl-L-alanyl-D-glutamyl-6-carboxy-L-lysyl-D-alanyl-D-alanine. ATP + UDP-N-acetylmuramoyl-L-alanyl-gamma-D-glutamyl-meso-2,6-diaminopimelate + D-Alanyl-D-alanine <=> ADP + Orthophosphate + UDP-N-acetylmuramoyl-L-alanyl-D-glutamyl-6-carboxy-L-lysyl-D-alanyl-D-alanine (R04617, EC 6.3.2.10). Catalysed by UDP-N-acetylmuramoyl-tripeptide--D-alanyl-D-alanine ligase: Pflav_003010.
UDP-N-acetylmuramoyl-L-alanyl-D-glutamyl-6-carboxy-L-lysyl-D-alanyl-D-alanine + di-trans,poly-cis-Undecaprenyl phosphate => Undecaprenyl-diphospho-N-acetylmuramoyl-L-alanyl-D-glutamyl-meso-2,6-diaminopimeloyl-D-alanyl-D-alanine. UDP-N-acetylmuramoyl-L-alanyl-D-glutamyl-6-carboxy-L-lysyl-D-alanyl-D-alanine + di-trans,poly-cis-Undecaprenyl phosphate <=> UMP + Undecaprenyl-diphospho-N-acetylmuramoyl-L-alanyl-D-glutamyl-meso-2,6-diaminopimeloyl-D-alanyl-D-alanine (R05630, EC 2.7.8.13). Catalysed by phospho-N-acetylmuramoyl-pentapeptide-transferase: mraY.
Undecaprenyl-diphospho-N-acetylmuramoyl-L-alanyl-D-glutamyl-meso-2,6-diaminopimeloyl-D-alanyl-D-alanine => Undecaprenyl-diphospho-N-acetylmuramoyl-(N-acetylglucosamine)-L-alanyl-D-glutamyl-meso-2,6-diaminopimeloyl-D-alanyl-D-alanine. Undecaprenyl-diphospho-N-acetylmuramoyl-L-alanyl-D-glutamyl-meso-2,6-diaminopimeloyl-D-alanyl-D-alanine + UDP-N-acetyl-alpha-D-glucosamine <=> Undecaprenyl-diphospho-N-acetylmuramoyl-(N-acetylglucosamine)-L-alanyl-D-glutamyl-meso-2,6-diaminopimeloyl-D-alanyl-D-alanine + UDP (R05032, EC 2.4.1.227). Catalysed by UDP-N-acetylglucosamine--N-acetylmuramyl-(pentapeptide) pyrophosphoryl-undecaprenol N-acetylglucosamine transferase: Pflav_003070, murG.
UDP-N-acetylmuramoyl-L-alanine => UDP-N-acetyl-alpha-D-muramoyl-L-alanyl-L-glutamate. ATP + UDP-N-acetylmuramoyl-L-alanine + L-Glutamate <=> ADP + Orthophosphate + UDP-N-acetyl-alpha-D-muramoyl-L-alanyl-L-glutamate (R12272, EC 6.3.2.53). Catalysed by UDP-N-acetylmuramoyl-L-alanine---L-glutamate ligase: murD (Pflav_048860).
UDP-N-acetyl-alpha-D-muramoyl-L-alanyl-L-glutamate => UDP-N-acetylmuramoyl-L-alanyl-D-glutamate. ATP + UDP-N-acetyl-alpha-D-muramoyl-L-alanyl-L-glutamate + H2O <=> AMP + Diphosphate + UDP-N-acetylmuramoyl-L-alanyl-D-glutamate (R12271, EC 5.1.1.23). Catalysed by UDP-N-acetyl-alpha-D-muramoyl-L-alanyl-L-glutamate epimerase: Pflav_048870.
UDP-N-acetyl-3-(1-carboxyvinyl)-D-glucosamine => UDP-N-acetylmuramate. UDP-N-acetylmuramate + NADP+ <=> UDP-N-acetyl-3-(1-carboxyvinyl)-D-glucosamine + NADPH + H+ (R03192, EC 1.3.1.98). Catalysed by UDP-N-acetylmuramate dehydrogenase: murB.
D-Alanine <=> D-Alanyl-D-alanine. ATP + 2 D-Alanine <=> ADP + Orthophosphate + D-Alanyl-D-alanine (R01150, EC 6.3.2.4). Catalysed by D-alanine-D-alanine ligase: ddl_1 (Pflav_001140), ddlA_1 (Pflav_013900), ddlA_2 (Pflav_070020), ddl_2 (Pflav_085610).
di-trans,poly-cis-Undecaprenyl diphosphate => di-trans,poly-cis-Undecaprenyl phosphate. di-trans,poly-cis-Undecaprenyl diphosphate + H2O <=> di-trans,poly-cis-Undecaprenyl phosphate + Orthophosphate (R05627, EC 3.6.1.27). Catalysed by undecaprenyl-diphosphatase: uppP1 (Pflav_016990), uppP (Pflav_019220).

Other genes on the map:
pbpB (Pflav_002990): penicillin-binding protein PbpB [K03587; EC 3.4.16.4]
pbpA (Pflav_069480): penicillin-binding protein [K05364]
Pflav_037730: hypothetical protein [K07258; EC 3.4.16.4]
dacC (Pflav_044870): D-alanyl-D-alanine carboxypeptidase [K07258; EC 3.4.16.4]
Pflav_067740: hypothetical protein [K07259; EC 3.4.16.4, 3.4.21.-]
Pflav_019020: hypothetical protein [K07260; EC 3.4.17.14]

Name of this pathway: Peptidoglycan biosynthesis - Phytohabitans flavus
KEGG pathway pfla00550
Class: Metabolism > Glycan biosynthesis and metabolism
